# Efferocytosis - Leptidea sinapis (Wood White)
KEGG pathway lsin04148
Organism: Leptidea sinapis (Wood White) (Eukaryotes > Animals > Insects > Lepidoptera)
The steps and any description are KEGG's general ones. This genome's genes are matched to them by orthology.
Class: Cellular Processes > Transport and catabolism

Interactions and regulation (reference wiring, genes placed by orthology):
- 126974702 [ANO4] changes state to Phosphatidylserine.
- ATP8A/126971761 [ATP11] binds CDC50.
- ATP8A/126971761 [ATP11] changes state to Phosphatidylserine.
- drpr binds ced-6.
- ced-6 activates Mtl/RhoL/Rac1.
- hop phosphorylates rl.
- Dsor1 phosphorylates rl.
- rl indirectly induces expression of SERCA.
- SERCA indirectly inhibits CaMKII.
- CaMKII phosphorylates P38mapk.
- P38mapk phosphorylates MAPk-Ak2.
- Crk activates mbc by binding.
- mbc activates Mtl/RhoL/Rac1.
- Ced-12 binds mbc.
- Rab5 binds Vps8 group (Vps8, Vps11, Vps16A, dor, car).
- 126967732 [DUSP2S] inhibits rl.
- Vps11 group (Vps11, Vps16A, dor, car, Vps39, lt) binds Rab7.

Genes:
- Caspase1 (126966533): caspase-1-like [K04397; EC 3.4.22.60]
- 126966497: sphingosine kinase 1-like [K04718; EC 2.7.1.91]
- iPLA2-VIA (126966484): 85/88 kDa calcium-independent phospholipase A2 [K16343; EC 3.1.1.4]
- Tace (126967438): ADAM 17-like protease isoform X1 [K06059; EC 3.4.24.86]
- 126968374: uncharacterized protein LOC126968374 [K06704; EC 3.4.24.81]
- kuz (126968604): disintegrin and metalloproteinase domain-containing protein 10 [K06704; EC 3.4.24.81]
- 126970235: uncharacterized protein LOC126970235 isoform X1 [K08268]
- tgo (126966445): aryl hydrocarbon receptor nuclear translocator homolog isoform X1 [K09097]
- hop (126976883): tyrosine-protein kinase hopscotch [K04447; EC 2.7.10.2]
- rl (126974872): mitogen-activated protein kinase 1 [K04371; EC 2.7.11.24]
- Dsor1 (126967015): dual specificity mitogen-activated protein kinase kinase dSOR1 [K04368; EC 2.7.12.2]
- CrebB (126965082): cyclic AMP response element-binding protein B isoform X1 [K05870]
- SERCA (126969104): calcium-transporting ATPase sarcoplasmic/endoplasmic reticulum type isoform X1 [K05853; EC 7.2.2.10]
- CaMKII (126968280): calcium/calmodulin-dependent protein kinase type II alpha chain [K04515; EC 2.7.11.17]
- P38mapk (126977284): mitogen-activated protein kinase p38b-like isoform X1 [K04441; EC 2.7.11.24]
- MAPk-Ak2 (126974732): MAP kinase-activated protein kinase 2 [K04443; EC 2.7.11.1]
- 126967732: dual specificity protein phosphatase Mpk3-like isoform X1 [K04459; EC 3.1.3.16, 3.1.3.48]
- 126974702: anoctamin-4 [K19499]
- ATP8A (126975824): probable phospholipid-transporting ATPase IA isoform X1 [K14802; EC 7.6.2.1]
- 126971761: phospholipid-transporting ATPase IF isoform X1 [K26934; EC 7.6.2.1]
- CDC50 (126974206): cell cycle control protein 50A [K26935]
- Fak (126967618): focal adhesion kinase 1 isoform X1 [K05725; EC 2.7.10.2]
- Crk (126970182): adapter molecule Crk [K04438]
- Ced-12 (126967960): engulfment and cell motility protein 1 [K12366]
- mbc (126977219): dedicator of cytokinesis protein 1 isoform X1 [K13708]
- Mtl (126966883): ras-related C3 botulinum toxin substrate 1 [K04392]
- RhoL (126971316): ras-like GTP-binding protein RhoL [K04392]
- Rac1 (126978624): ras-related C3 botulinum toxin substrate 1 [K04392]
- Crt (126977038): calreticulin [K08057]
- drpr (126979374): protein draper [K24068]
- ced-6 (126971380): PTB domain-containing adapter protein ced-6 isoform X1 [K23285]
- Rab5 (126979818): ras-related protein Rab-5C-like isoform X1 [K07888]
- Vps8 (126964961): vacuolar protein sorting-associated protein 8 homolog isoform X1 [K20178]
- Vps11 (126965934): vacuolar protein sorting-associated protein 11 homolog isoform X1 [K20179]
- Vps16A (126966701): vacuolar protein sorting-associated protein 16 homolog [K20180]
- dor (126979134): vacuolar protein sorting-associated protein 18 homolog isoform X1 [K20181]
- car (126974188): vacuolar protein sorting-associated protein 33A [K20182]
- Rab14 (126972868): ras-related protein Rab-14 [K07881]
- Vps39 (126974070): vam6/Vps39-like protein [K20183]
- lt (126969623): vacuolar protein sorting-associated protein 41 homolog [K20184]
- Rab7 (126965744): ras-related protein Rab-7a [K07897; EC 3.6.5.2]
- arg (126965715): arginase-1 isoform X1 [K01476; EC 3.5.3.1]
- 126969918: ornithine decarboxylase 1-like isoform X1 [K01581; EC 4.1.1.17]
- 126970415: ornithine decarboxylase 2-like isoform X1 [K01581; EC 4.1.1.17]
- 126970417: ornithine decarboxylase 2-like isoform X1 [K01581; EC 4.1.1.17]
- whd (126978529): carnitine O-palmitoyltransferase 1, liver isoform [K08765; EC 2.3.1.21]
- RFeSP (126967102): cytochrome b-c1 complex subunit Rieske, mitochondrial [K00411; EC 7.1.1.8]
- 126979079: cytochrome b-c1 complex subunit Rieske, mitochondrial-like [K00411; EC 7.1.1.8]
- exd (126964475): homeobox protein extradenticle isoform X1 [K09355]
- 126964664: lipase 1-like [K01052; EC 3.1.1.13]
- 126965104: lipase 3-like [K01052; EC 3.1.1.13]
- 126965140: lipase 3-like [K01052; EC 3.1.1.13]
- 126965193: lipase 1-like [K01052; EC 3.1.1.13]
- 126969967: lipase 3-like [K01052; EC 3.1.1.13]
- 126970830: gastric triacylglycerol lipase-like isoform X1 [K01052; EC 3.1.1.13]
- 126971903: lipase 1-like [K01052; EC 3.1.1.13]
- 126972821: lipase 3-like [K01052; EC 3.1.1.13]
- 126972911: lipase 3-like [K01052; EC 3.1.1.13]
- 126978630: lipase 3-like [K01052; EC 3.1.1.13]
- 126978631: lipase 3-like [K01052; EC 3.1.1.13]
- 126978927: lipase 3-like [K01052; EC 3.1.1.13]
- 126979112: lipase 1-like [K01052; EC 3.1.1.13]
- 126979113: lipase 1-like [K01052; EC 3.1.1.13]
- 126969120: phospholipase A2 group XV-like isoform X1 [K06129; EC 3.1.1.5]
- 126976143: glucose transporter type 1-like [K07299]
- 126977907: solute carrier family 2, facilitated glucose transporter member 1-like [K07299]
- Glut1 (126978338): glucose transporter type 1 isoform X1 [K07299]
- csw (126975859): tyrosine-protein phosphatase non-receptor type 11-like [K07293; EC 3.1.3.48]
